Organism: Methylobacterium pseudosasicola. Proteins placed by automatic annotation (unreviewed entries).

Sub-pathway: sn-glycerol 3-phosphate from glycerol
Step 1 of 1: glycerol kinase (EC 2.7.1.30). Genes: glpK (SAMN05192568_10208, A0A1I4NBA9)
  glycerol + ATP = sn-glycerol 3-phosphate + ADP + H(+) [RHEA:21644]

Pathway: glycerol degradation via glycerol kinase pathway (polyol metabolism) in Methylobacterium pseudosasicola.
